RNA processing > RNA modification > tRNA methylation > tRNA guanosine-methyltransferase (TRM10)
Pisum sativum, MapMan bin assignment (PLAZA 5.0)

Identifier: 16.5.7.11
Parent bin: RNA processing > RNA modification > tRNA methylation

Genes assigned to this bin (1):
- Psat1g172480
